LPS core biosynthesis in Sinimarinibacterium flocculans

Class: Bacterial outer membrane biogenesis. Proteins placed by automatic annotation (unreviewed entries).

Member: D-glycero-beta-D-manno-heptose 1-phosphate adenylyltransferase (EC 2.7.7.70); D-glycero-beta-D-manno-heptose-7-phosphate kinase (EC 2.7.1.167). Genes: hldE (C8D93_10166, A0A318EFI4)
  D-glycero-beta-D-manno-heptose 1-phosphate + ATP + H(+) = ADP-D-glycero-beta-D-manno-heptose + diphosphate [RHEA:27465]
  D-glycero-beta-D-manno-heptose 7-phosphate + ATP = D-glycero-beta-D-manno-heptose 1,7-bisphosphate + ADP + H(+) [RHEA:27473]
Member: lipid IVA 3-deoxy-D-manno-octulosonic acid transferase (EC 2.4.99.12). Genes: C8D93_1122 (A0A318E3Y6), C8D93_102345 (A0A318EIQ6)
  lipid IVA (E. coli) + CMP-3-deoxy-beta-D-manno-octulosonate = alpha-Kdo-(2->6)-lipid IVA (E. coli) + CMP + H(+) [RHEA:28066]
Member: 3-deoxy-D-manno-octulosonic acid kinase (EC 2.7.1.166). Genes: kdkA (C8D93_102346, A0A318ED50)
  an alpha-Kdo-(2->6)-lipid IVA + ATP = a 4-O-phospho-alpha-Kdo-(2->6)-lipid IVA + ADP + H(+) [RHEA:74271]
